1,4-dihydroxy-2-naphthoate biosynthesis in Mycobacterium decipiens

Class: Quinol/quinone metabolism. Proteins placed by automatic annotation (unreviewed entries).

Sub-pathway: 1,4-dihydroxy-2-naphthoate from chorismate
Step 2 of 7: 2-succinyl-5-enolpyruvyl-6-hydroxy-3-cyclohexene-1-carboxylic-acid synthase (EC 2.2.1.9). Genes: menD (B8W66_03130, A0A1X2LZ49)
  isochorismate + 2-oxoglutarate + H(+) = 5-enolpyruvoyl-6-hydroxy-2-succinyl-cyclohex-3-ene-1-carboxylate + CO2 [RHEA:25593]
Step 4 of 7: o-succinylbenzoate synthase (EC 4.2.1.113). Genes: menC (B8W66_03140, A0A1X2LZ46)
  (1R,6R)-6-hydroxy-2-succinyl-cyclohexa-2,4-diene-1-carboxylate = 2-succinylbenzoate + H2O [RHEA:10196]
Step 6 of 7: 1,4-dihydroxy-2-naphthoyl-CoA synthase (EC 4.1.3.36). Genes: menB (B8W66_03165, A0A1X2LZ55)
  2-succinylbenzoyl-CoA + H(+) = 1,4-dihydroxy-2-naphthoyl-CoA + H2O [RHEA:26562]
